Carbapenem biosynthesis - Candidatus Filomicrobium marinum Y
KEGG pathway fiy00332
Organism: Candidatus Filomicrobium marinum Y (Prokaryotes > Bacteria > Alphaproteobacteria > Filomicrobium)
The steps and any description are KEGG's general ones. This genome's genes are matched to them by orthology.
Class: Metabolism > Biosynthesis of other secondary metabolites

[Reactions]
- L-Glutamate => L-Glutamyl 5-phosphate. ATP + L-Glutamate <=> ADP + L-Glutamyl 5-phosphate (R00239, EC 2.7.2.11). Catalysed by glutamate 5-kinase: proB (BN1229_v1_1382).
- L-Glutamyl 5-phosphate => L-Glutamate 5-semialdehyde. L-Glutamate 5-semialdehyde + Orthophosphate + NADP+ <=> L-Glutamyl 5-phosphate + NADPH + H+ (R03313, EC 1.2.1.41). Catalysed by glutamate-5-semialdehyde dehydrogenase: proA (BN1229_v1_1381).
